Organism: Cercospora berteroae. Proteins placed by automatic annotation (unreviewed entries).

Sub-pathway: L-glutamate 5-semialdehyde from L-glutamate
Step 2 of 2: glutamate-5-semialdehyde dehydrogenase (EC 1.2.1.41). Genes: CBER1_03278 (A0A2S6C2A0)
  L-glutamate 5-semialdehyde + phosphate + NADP(+) = L-glutamyl 5-phosphate + NADPH + H(+) [RHEA:19541]

Sub-pathway: L-glutamate 5-semialdehyde from L-ornithine
Step 1 of 1: ornithine aminotransferase (EC 2.6.1.13). Genes: CBER1_01742 (A0A2S6CHD1)
  a 2-oxocarboxylate + L-ornithine = L-glutamate 5-semialdehyde + an L-alpha-amino acid [RHEA:13877]

Sub-pathway: L-proline from L-glutamate 5-semialdehyde
Step 1 of 1: pyrroline-5-carboxylate reductase (EC 1.5.1.2). Genes: CBER1_09704 (A0A2S6CDZ4)
  L-proline + NADP(+) = (S)-1-pyrroline-5-carboxylate + NADPH + 2 H(+) [RHEA:14109]

Pathway: L-proline biosynthesis (amino-acid biosynthesis) in Cercospora berteroae.
